Polypeptide chain elongation in Rhizobium album

Class: Protein biosynthesis. Proteins placed by automatic annotation (unreviewed entries).

Other members. Genes: efp (DEM27_13520, A0A2U2DQV5)
